Vesicle trafficking > post-Golgi trafficking > target membrane fusion > membrane fusion complexes > R-type SNARE longin components > VAMP7-group component
Zoysia japonica ssp. nagirizaki, MapMan bin assignment (PLAZA 5.0)

Identifier: 22.3.5.1.5.1
Parent bin: Vesicle trafficking > post-Golgi trafficking > target membrane fusion > membrane fusion complexes > R-type SNARE longin components

Genes assigned to this bin (16):
Zjn_sc00002.1.g13490.1.am.mk, Zjn_sc00003.1.g11350.1.sm.mk, Zjn_sc00004.1.g02430.1.sm.mkhc, Zjn_sc00013.1.g07490.1.sm.mkhc, Zjn_sc00015.1.g07910.1.sm.mkhc, Zjn_sc00030.1.g00280.1.am.mkhc, Zjn_sc00030.1.g01660.1.am.mk, Zjn_sc00049.1.g01740.1.sm.mkhc, Zjn_sc00051.1.g00590.1.sm.mkhc, Zjn_sc00054.1.g00510.1.sm.mk, Zjn_sc00071.1.g00120.1.am.mk, Zjn_sc00078.1.g03180.1.sm.mkhc, Zjn_sc00088.1.g00200.1.am.mkhc, Zjn_sc00149.1.g00130.1.sm.mkhc, Zjn_sc00150.1.g00800.1.sm.mk, Zjn_sc01021.1.g00010.1.sm.mkhc
